Cytoskeleton organisation > actin and tubulin folding > CCT chaperonin folding complex > subunit epsilon (CCT5)
Spirodela polyrhiza, MapMan bin assignment (MapMan store resource 545)

Identifier: 20.3.1.5
Parent bin: Cytoskeleton organisation > actin and tubulin folding > CCT chaperonin folding complex

Genes assigned to this bin (1):
- spipo24g0021800
